Protein homeostasis > autophagy > phagophore expansion > ATG8/12-activating E1 protein (ATG7)
Oryza sativa ssp. indica, MapMan bin assignment (PLAZA 5.0)

Identifier: 19.3.3.2
Parent bin: Protein homeostasis > autophagy > phagophore expansion

Genes assigned to this bin (1):
- OsR498G0101539800.01
